Lipoprotein biosynthesis (diacylglyceryl transfer) in Collinsella intestinalis

Class: Protein modification. Proteins placed by automatic annotation (unreviewed entries).

Member: phosphatidylglycerol--prolipoprotein diacylglyceryl transferase (EC 2.5.1.145). Genes: lgt (DW682_06840, A0A414NEK3)
  L-cysteinyl-[prolipoprotein] + a 1,2-diacyl-sn-glycero-3-phospho-(1'-sn-glycerol) = an S-1,2-diacyl-sn-glyceryl-L-cysteinyl-[prolipoprotein] + sn-glycerol 1-phosphate + H(+) [RHEA:56712]
